Siroheme biosynthesis in Schaedlerella arabinosiphila

Class: Porphyrin-containing compound metabolism. Proteins placed by automatic annotation (unreviewed entries).

Sub-pathway: sirohydrochlorin from precorrin-2
Step 1 of 1: precorrin-2 dehydrogenase (EC 1.3.1.76). Genes: EBB54_00830 (A0A3R8KRE5)
  precorrin-2 + NAD(+) = sirohydrochlorin + NADH + 2 H(+) [RHEA:15613]
